MapMan bin: Solute transport > carrier-mediated transport > APC superfamily > SulP family
Species: Citrus clementina
Database: MapMan bin assignment (PLAZA 5.0)
Identifier: 24.2.3.1
Parent bin: Solute transport > carrier-mediated transport > APC superfamily
Child terms with annotated genes: Solute transport > carrier-mediated transport > APC superfamily > SulP family > sulfate transporter (SULTR) (10); Solute transport > carrier-mediated transport > APC superfamily > SulP family > molybdate transporter (MOT) (2)

Solute transport > carrier-mediated transport > APC superfamily > SulP family > sulfate transporter (SULTR) (10):
- LOC18032150 (sulfate transporter 3.1)
- LOC18036112 (probable sulfate transporter 3.4)
- LOC18037340 (sulfate transporter 2.1)
- LOC18040483 (sulfate transporter 1.3)
- LOC18040752 (low affinity sulfate transporter 3)
- LOC18045055 (sulfate transporter 4.1, chloroplastic)
- LOC18048273 (sulfate transporter 3.1)
- LOC18053302 (probable sulfate transporter 3.3)
- LOC18055840 (probable sulfate transporter 3.5)
- LOC18055841 (probable sulfate transporter 3.4)

Solute transport > carrier-mediated transport > APC superfamily > SulP family > molybdate transporter (MOT) (2):
LOC18037785, LOC18055071
